Hopanoid biosynthesis in Fischerella thermalis JSC-11

Class: Secondary metabolite biosynthesis. Proteins placed by automatic annotation (unreviewed entries).

Other members. Genes: FJSC11DRAFT_0759 (G6FPH9)
